AGORA2 Proteus vulgaris NCTC13145: genome-scale metabolic model of Proteus vulgaris NCTC13145 (version 2.01)
AGORA2 reconstructs the metabolism of human-associated microbes: drafts from KBase/ModelSEED refined with the DEMETER pipeline (Heinken et al. 2023, PMID 36658342).

The model has 1477 reactions, 1265 metabolites and 825 genes. Metabolites by compartment: cytoplasm 989, extracellular 138, periplasm 138.
Reactions are grouped by the subsystem they have in other AGORA2 strains.

Subsystems (reactions, genes):
- Transport, periplasmatic: 299, 0
- Glycerophospholipid metabolism: 184, 35
- Exchange/demand reaction: 148, 112
- Fatty acid synthesis: 119, 13
- Nucleotide interconversion: 66, 57
- Cell wall biosynthesis: 32, 21
- Glycolysis/gluconeogenesis: 30, 40
- Lipopolysaccharide biosynthesis: 30, 20
- Valine, leucine, and isoleucine metabolism: 25, 25
- Glycine, serine, alanine, and threonine metabolism: 25, 34
- Pentose phosphate pathway: 25, 29
- Folate metabolism: 23, 21
- Pyrimidine synthesis: 23, 21
- Ubiquinone and other terpenoid-quinone biosynthesis: 22, 23
- Arginine and proline metabolism: 21, 31
- Methionine and cysteine metabolism: 21, 22
- Pyruvate metabolism: 21, 33
- Respiration: 20, 29
- Citric acid cycle: 18, 31
- Peptide metabolism: 18, 10
- Terpenoid backbone biosynthesis: 15, 10
- NAD metabolism: 14, 17
- Vitamin B6 metabolism: 13, 13
- Aminosugar metabolism: 13, 16
- Purine synthesis: 13, 14
- Purine catabolism: 12, 15
- Vitamin B2 metabolism: 12, 14
- Pyrimidine catabolism: 12, 10
- Vitamin B12 metabolism: 11, 5
- CoA synthesis: 11, 10
- Tryptophan metabolism: 10, 10
- Fatty acid oxidation: 10, 7
- Histidine metabolism: 10, 8
- Phenylalanine metabolism: 10, 16
- Alanine and aspartate metabolism: 9, 14
- Glutamate metabolism: 9, 12
- Heme synthesis: 9, 8
- Thiamine metabolism: 8, 8
- Lysine metabolism: 8, 8
- Glutathione metabolism: 7, 14
- Urea cycle: 6, 13
- Galactose metabolism: 6, 7
- Propanoate metabolism: 5, 9
- Biotin metabolism: 5, 8
- Glyoxylate and dicarboxylate metabolism: 5, 8
- Starch and sucrose metabolism: 5, 7
- Sulfur metabolism: 5, 8
- Unassigned: 5, 5
- Butanoate metabolism: 4, 7
- Nucleotide salvage pathway: 4, 4
- Cholesterol metabolism: 4, 4
- Pentose and glucuronate interconversions: 3, 3
- Fructose and mannose metabolism: 3, 3
- Inositol phosphate metabolism: 3, 1
- Tyrosine metabolism: 3, 7
- ROS detoxification: 3, 5
- Others: 2, 2
- Nucleotide sugar metabolism: 2, 2
- tRNA Charging: 2, 2
- Drug metabolism: 2, 0
- Nitrogen metabolism: 2, 1
- Benzoate degradation: 1, 1
- Carbon fixation pathways in prokaryotes: 1, 3
- Aminobenzoate degradation: 1, 3
- Beta-alanine metabolism: 1, 1
- Tetrahydrobiopterin metabolism: 1, 1
- Miscellaneous: 1, 1
- Squalene and cholesterol synthesis: 1, 1
- Oxidative phosphorylation: 1, 1
- Plant polysaccharide degradation: 1, 1
- Lipoate metabolism: 1, 3
- Selenoamino acid metabolism: 1, 1
- Reactions with no subsystem: 1, 0